AGORA2 Flavobacterium cheniae DSM 22462: Pyrimidine synthesis
Organism: Flavobacterium cheniae DSM 22462
12 reactions and 16 genes.

reaction | equation | compartment | EC | gene rule | PMID
Carbamoyl-Phosphate Synthase (Glutamine-Hydrolysing) | 2 ATP + L-glutamine + Water + Bicarbonate -> 2 ADP + Carbamoyl phosphate + L-glutamate + 2 proton + hydrogenphosphate | cytosol | 6.3.5.5 | Flavobacterium_cheniae_DSM_22462__.RAST.CDS.1842 and Flavobacterium_cheniae_DSM_22462__.RAST.CDS.2434 | -
aspartate carbamoyltransferase | L-aspartate + Carbamoyl phosphate -> N-Carbamoyl-L-aspartate + proton + hydrogenphosphate | cytosol | 2.1.3.2 | Flavobacterium_cheniae_DSM_22462__.RAST.CDS.235 | -
Dihydroorotase | (S)-dihydroorotate + Water <-> N-Carbamoyl-L-aspartate + proton | cytosol | 3.5.2.3 | Flavobacterium_cheniae_DSM_22462__.RAST.CDS.678 or Flavobacterium_cheniae_DSM_22462__.RAST.CDS.1317 | -
CTP Synthase (Glutamine) | ATP + L-glutamine + Water + UTP -> ADP + CTP + L-glutamate + 2 proton + hydrogenphosphate | cytosol | 6.3.4.2 | Flavobacterium_cheniae_DSM_22462__.RAST.CDS.811 | -
dihydoorotic acid dehydrogenase (quinone8) | (S)-dihydroorotate + Ubiquinone-8 -> Orotate + Ubiquinol-8 | cytosol | 1.3.5.2 | Flavobacterium_cheniae_DSM_22462__.RAST.CDS.53 | -
Orotidine-5-phosphate pyrophosphate phosphoribosyltransferase | Orotate + 5-Phospho-alpha-D-ribose 1-diphosphate -> Orotidine 5-phosphate + Diphosphate | cytosol | 2.4.2.10 | Flavobacterium_cheniae_DSM_22462__.RAST.CDS.86 | -
Orotidine-5-Phosphate Decarboxylase | proton + Orotidine 5-phosphate -> Carbon dioxide + UMP | cytosol | 4.1.1.23 | Flavobacterium_cheniae_DSM_22462__.RAST.CDS.26 | -
dihydroorotic acid (menaquinone-8) | (S)-dihydroorotate + Menaquinone 8 -> Menaquinol 8 + Orotate | cytosol | 1.3.5.2 | Flavobacterium_cheniae_DSM_22462__.RAST.CDS.53 | -
Uridine Kinase (ATP:Uridine) | ATP + Uridine -> ADP + proton + UMP | cytosol | 2.7.1.213, 2.7.1.48 | Flavobacterium_cheniae_DSM_22462__.RAST.CDS.2303 | -
uridine kinase (GTP:Uridine) | GTP + Uridine -> GDP + proton + UMP | cytosol | 2.7.1.48 | Flavobacterium_cheniae_DSM_22462__.RAST.CDS.2303 | -
uridine kinase (ITP:Uridine) | ITP(3-) + Uridine -> proton + IDP(3-) + UMP | cytosol | 2.7.1.48 | Flavobacterium_cheniae_DSM_22462__.RAST.CDS.2303 | -
yUMP synthetase | alpha-D-Ribose 5-phosphate + uracil <-> Water + Pseudouridine 5-phosphate | cytosol | 4.2.1.70 | (Flavobacterium_cheniae_DSM_22462__.RAST.CDS.1332 and Flavobacterium_cheniae_DSM_22462__.RAST.CDS.155) or (Flavobacterium_cheniae_DSM_22462__.RAST.CDS.853 and unknown genes and Flavobacterium_cheniae_DSM_22462__.RAST.CDS.97 and Flavobacterium_cheniae_DSM_22462__.RAST.CDS.292 and Flavobacterium_cheniae_DSM_22462__.RAST.CDS.2128) | -

Genes: Flavobacterium_cheniae_DSM_22462__.RAST.CDS.235, Flavobacterium_cheniae_DSM_22462__.RAST.CDS.1842, Flavobacterium_cheniae_DSM_22462__.RAST.CDS.2434, Flavobacterium_cheniae_DSM_22462__.RAST.CDS.811, Flavobacterium_cheniae_DSM_22462__.RAST.CDS.53, Flavobacterium_cheniae_DSM_22462__.RAST.CDS.678, Flavobacterium_cheniae_DSM_22462__.RAST.CDS.1317, Flavobacterium_cheniae_DSM_22462__.RAST.CDS.26, Flavobacterium_cheniae_DSM_22462__.RAST.CDS.86, Flavobacterium_cheniae_DSM_22462__.RAST.CDS.2303, Flavobacterium_cheniae_DSM_22462__.RAST.CDS.1332, Flavobacterium_cheniae_DSM_22462__.RAST.CDS.155, Flavobacterium_cheniae_DSM_22462__.RAST.CDS.853, Flavobacterium_cheniae_DSM_22462__.RAST.CDS.97, Flavobacterium_cheniae_DSM_22462__.RAST.CDS.292, Flavobacterium_cheniae_DSM_22462__.RAST.CDS.2128